UDP-N-acetyl-alpha-D-glucosamine biosynthesis in Solimonas terrae

Class: Nucleotide-sugar biosynthesis. Proteins placed by automatic annotation (unreviewed entries).

Sub-pathway: UDP-N-acetyl-alpha-D-glucosamine from N-acetyl-alpha-D-glucosamine 1-phosphate
Step 1 of 1: UDP-N-acetylglucosamine diphosphorylase (EC 2.7.7.23); glucosamine-1-phosphate N-acetyltransferase (EC 2.3.1.157). Genes: glmU (G7Y85_12725, A0A6M2BTH0)
  N-acetyl-alpha-D-glucosamine 1-phosphate + UTP + H(+) = UDP-N-acetyl-alpha-D-glucosamine + diphosphate [RHEA:13509]
  alpha-D-glucosamine 1-phosphate + acetyl-CoA = N-acetyl-alpha-D-glucosamine 1-phosphate + CoA + H(+) [RHEA:13725]
